IMPORTMODELS (hanpo-GEM): Transport, extracellular
Organism: Rhodotorula toruloides
3 reactions and 4 genes.

1. decane transport e--c (t_0027)
   decane [extracellular] ⇌ decane [cytoplasm]
   Genes: RHTO_00266 or RHTO_01810 or RHTO_02583 or RHTO_07037
   Note: Included by getModelFromHomology

2. hexadecane transport e--c (t_0028)
   hexadecane [extracellular] ⇌ hexadecane [cytoplasm]
   Genes: RHTO_00266 or RHTO_01810 or RHTO_02583 or RHTO_07037
   Note: Included by getModelFromHomology

3. dodecane transport e--c (t_0037)
   dodecane [extracellular] ⇌ dodecane [cytoplasm]
   Genes: RHTO_00266 or RHTO_01810 or RHTO_02583 or RHTO_07037
   Note: Included by getModelFromHomology

Genes: RHTO_00266, RHTO_01810, RHTO_02583, RHTO_07037